Arginine and proline metabolism in Dethiosulfatarculus sandiegensis SPR
Subsystem of EMBL GEMs Dethiosulfatarculus sandiegensis SPR, a genome-scale metabolic model of Dethiosulfatarculus sandiegensis SPR. It holds 30 reactions and 33 genes.
The model file names no subsystems; reactions are grouped by the subsystem or pathway that their identifiers have in BiGG, VMH, KEGG or MetaCyc, so a group may be only a fragment of its pathway.

1. Acetylornithine deacetylase (ACODA), EC 3.5.1.16
   N2-Acetyl-L-ornithine + H2O → Acetate + Ornithine  (cytosol)
   Genes: WP_082464353.1

2. Ornithine carbamoyltransferase (OCBT), EC 2.1.3.3
   Carbamoyl phosphate + Ornithine ⇌ L-Citrulline + H+ + Phosphate  (cytosol)
   Genes: WP_044348660.1 or WP_044351582.1

3. Argininosuccinate synthase (ARGSS), EC 6.3.4.5
   L-Aspartate + ATP + L-Citrulline → AMP + N(omega)-(L-Arginino)succinate + H+ + Diphosphate  (cytosol)
   Genes: WP_044351699.1

4. Argininosuccinate lyase (ARGSL), EC 4.3.2.1
   N(omega)-(L-Arginino)succinate ⇌ L-Arginine + Fumarate  (cytosol)
   Genes: WP_082464531.1

5. Arginine decarboxylase (ARGDC), EC 4.1.1.19
   L-Arginine + H+ → Agmatine + CO2  (cytosol)
   Genes: WP_044347052.1 or WP_082464232.1

6. Agmatinase (AGMT), EC 3.5.3.11
   Agmatine + H2O → Putrescine + Urea  (cytosol)
   Genes: WP_044347053.1

7. Putrescine Transaminase (PTRCTA), EC 2.6.1.82
   2-Oxoglutarate + Putrescine → 4-Aminobutanal + L-Glutamate  (cytosol)

8. Aminobutyraldehyde dehydrogenase (ABUTD), EC 1.2.1.3
   4-Aminobutanal + H2O + NAD+ → 4-Aminobutanoate + 2 H+ + NADH  (cytosol)
   Genes: WP_044349014.1

9. 4-aminobutyrate transaminase (ABTA), EC 2.6.1.19
   4-Aminobutanoate + 2-Oxoglutarate → L-Glutamate + Succinic semialdehyde  (cytosol)
   Genes: WP_044346111.1 or WP_044350636.1

10. N-acetylglutamate synthase (ACGS), EC 2.3.1.1
   Acetyl-CoA + L-Glutamate → N-Acetyl-L-glutamate + CoA + H+  (cytosol)
   Genes: WP_044348043.1 or WP_044351712.1 or WP_052515005.1

11. Acetylglutamate kinase (ACGK), EC 2.7.2.8
   N-Acetyl-L-glutamate + ATP → N-Acetyl-L-glutamyl 5-phosphate + ADP  (cytosol)
   Genes: WP_044351581.1

12. N-acetyl-g-glutamyl-phosphate reductase (AGPR), EC 1.2.1.38
   N-Acetyl-L-glutamate 5-semialdehyde + NADP+ + Phosphate ⇌ N-Acetyl-L-glutamyl 5-phosphate + H+ + NADPH  (cytosol)
   Genes: WP_082464566.1

13. Acetylornithine transaminase (ACOTA), EC 2.6.1.11
   N2-Acetyl-L-ornithine + 2-Oxoglutarate ⇌ N-Acetyl-L-glutamate 5-semialdehyde + L-Glutamate  (cytosol)
   Genes: WP_052515352.1 or WP_082464530.1

14. N-acetylornithine deacetylase (NACODA)
   N-Acetyl-L-glutamate 5-semialdehyde + H2O → Acetate + L-Glutamate 5-semialdehyde  (cytosol)
   Genes: WP_082464353.1

15. L-glutamate 5-semialdehyde dehydratase (spontaneous) (G5SADs)
   L-Glutamate 5-semialdehyde → 1-Pyrroline-5-carboxylate + H+ + H2O  (cytosol)
   Genes: none (spontaneous)

16. 1-pyrroline-5-carboxylate dehydrogenase (P5CD), EC 1.5.1.12
   1-Pyrroline-5-carboxylate + 2 H2O + NAD+ → L-Glutamate + H+ + NADH  (cytosol)
   Genes: WP_044350597.1

17. Glutamate 5-kinase (GLU5K), EC 2.7.2.11
   ATP + L-Glutamate → ADP + L-Glutamate 5-phosphate  (cytosol)
   Genes: WP_052515501.1

18. Glutamate-5-semialdehyde dehydrogenase (G5SD), EC 1.2.1.41
   L-Glutamate 5-phosphate + H+ + NADPH → L-Glutamate 5-semialdehyde + NADP+ + Phosphate  (cytosol)
   Genes: WP_044351942.1

19. 2-keto-4-methylthiobutyrate transamination (UNK3), EC 2.6.1.5, 2.6.1.57
   L-Glutamate + 2-keto-4-methylthiobutyrate → 2-Oxoglutarate + L-Methionine  (cytosol)
   Genes: WP_044348693.1

20. Pyrroline-5-carboxylate reductase (P5CR), EC 1.5.1.2
   1-Pyrroline-5-carboxylate + 2 H+ + NADPH → NADP+ + L-Proline  (cytosol)
   Genes: WP_044351095.1

21. Pyrroline-5-carboxylate reductase(nadh) (P5CRx), EC 1.5.99.8
   1-Pyrroline-5-carboxylate + 2 H+ + NADH → NAD+ + L-Proline  (cytosol)
   Genes: WP_044351095.1

22. Succinate-semialdehyde dehydrogenase (NAD) (SSALx), EC 1.2.1.24
   H2O + NAD+ + Succinic semialdehyde → 2 H+ + NADH + Succinate  (cytosol)
   Genes: WP_044350096.1

23. Spermidine synthase (SPMS), EC 2.5.1.16
   S-Adenosylmethioninamine + Putrescine → 5-Methylthioadenosine + H+ + Spermidine  (cytosol)
   Genes: WP_044348196.1 or WP_044352129.1 or WP_052515639.1

24. 5  methylthioadenosine phosphorylase (MTAP), EC 2.4.2.28
   5-Methylthioadenosine + Phosphate → Adenine + 5-Methylthio-5-deoxy-D-ribose 1-phosphate  (cytosol)

25. 5-methylthioribose-1-phosphate isomerase (MTRI), EC 5.3.1.23
   5-Methylthio-5-deoxy-D-ribose 1-phosphate ⇌ 5-Methylthio-5-deoxy-D-ribulose 1-phosphate  (cytosol)
   Genes: WP_082464520.1

26. 5-Methylthio-5-deoxy-D-ribulose 1-phosphate dehydratase (MDRPD), EC 4.2.1.109
   5-Methylthio-5-deoxy-D-ribulose 1-phosphate → H2O + 2,3-diketo-5-methylthio-1-phosphopentane  (cytosol)

27. 2,3-diketo-5-methylthio-1-phosphopentane degradation reaction (DKMPPD)
   H2O + O2 + 2,3-diketo-5-methylthio-1-phosphopentane → Formate + 2 H+ + Phosphate + 2-keto-4-methylthiobutyrate  (cytosol)

28. Adenosylmethionine decarboxylase (ADMDC), EC 4.1.1.50
   S-Adenosyl-L-methionine + H+ → S-Adenosylmethioninamine + CO2  (cytosol)
   Genes: WP_052515648.1

29. Aminopeptidase (pro-gly) (AMPTASEPG)
   H2O + L-Prolinylglycine → Glycine + L-Proline  (cytosol)
   Genes: WP_044347193.1

30. Carbamoyl-phosphate synthase (glutamine-hydrolysing) (CBPS), EC 6.3.5.5
   2 ATP + L-Glutamine + H2O + Bicarbonate → 2 ADP + Carbamoyl phosphate + L-Glutamate + 2 H+ + Phosphate  (cytosol)
   Genes: WP_044346460.1 or (WP_044346460.1 and WP_044346461.1) or (WP_044346461.1 and WP_044348591.1)